Target: B4galnt1
Organism: Mus musculus (translated from human by orthology)
Evidence: text mining, prediction, high-throughput screens or automatic expansion of pathway diagrams; not curated as such by hand
Identifier: Q09200
Protein name: Beta-1,4 N-acetylgalactosaminyltransferase 1

Text-mined or predicted regulation:
1. Transcription factors without a cited paper, each regulates transcription of B4galnt1: E2f4, Egr1, Sox2, Stat1 [PAZAR, DoRothEA confidence D]; Tfap2c [JASPAR, PAZAR, DoRothEA confidence C]